Polypeptide chain elongation in Luteibacter pinisoli

Class: Protein biosynthesis. Proteins placed by automatic annotation (unreviewed entries).

Other members. Genes: efp (FIV34_14385, A0A4Y5Z567)
